# Biosynthesis of unsaturated fatty acids - Streptomyces armeniacus
KEGG pathway sarm01040
Organism: Streptomyces armeniacus (Prokaryotes > Bacteria > Actinomycetota > Streptomyces)
Projected from a reference pathway through KEGG orthologs, so not all of it need apply to this organism.
Class: Metabolism > Lipid metabolism

## Reactions
Palmitoyl-CoA => Hexadecanoic acid. Palmitoyl-CoA + H2O <=> CoA + Hexadecanoic acid (R01274, EC 3.1.2.20). Catalysed by acyl-CoA thioesterase II: DVA86_04130.
Octadecanoyl-[acyl-carrier protein] => Oleoyl-[acyl-carrier protein]. Octadecanoyl-[acyl-carrier protein] + 2 Reduced ferredoxin + Oxygen + 2 H+ <=> Oleoyl-[acyl-carrier protein] + 2 Oxidized ferredoxin + 2 H2O (R03370, EC 1.14.19.2). Catalysed by acyl-[acyl-carrier protein] desaturase: DVA86_07915, DVA86_17155.
Stearoyl-CoA => Oleoyl-CoA. Stearoyl-CoA + 2 Ferrocytochrome b5 + Oxygen + 2 H+ <=> Oleoyl-CoA + 2 Ferricytochrome b5 + 2 H2O (R02222, EC 1.14.19.1). Catalysed by stearoyl-CoA desaturase (Delta-9 desaturase): DVA86_30550, DVA86_32000.
Palmitoyl-CoA => Palmitoleoyl-CoA. Palmitoyl-CoA + 2 Ferrocytochrome b5 + Oxygen + 2 H+ <=> Palmitoleoyl-CoA + 2 Ferricytochrome b5 + 2 H2O (R12173, EC 1.14.19.1). Catalysed by stearoyl-CoA desaturase (Delta-9 desaturase): DVA86_30550, DVA86_32000.
